# Vitamin B6 metabolism - Acidianus ambivalens
KEGG pathway aamb00750
Organism: Acidianus ambivalens (Prokaryotes > Archaea > Thermoproteota > Acidianus)
Projected from a reference pathway through KEGG orthologs, so not all of it need apply to this organism.
Class: Metabolism > Metabolism of cofactors and vitamins

## Reactions
* D-Ribose 5-phosphate + D-Glyceraldehyde 3-phosphate + L-Glutamine => Pyridoxal phosphate. D-Ribose 5-phosphate + D-Glyceraldehyde 3-phosphate + L-Glutamine <=> Pyridoxal phosphate + L-Glutamate + 3 H2O + Orthophosphate (R10089, EC 4.3.3.6). Catalysed by pyridoxal 5'-phosphate synthase pdxS subunit: pdxS (D1866_00730); pyridoxal 5'-phosphate synthase pdxT subunit: pdxT (D1866_00725).
* O-Phospho-4-hydroxy-L-threonine => 4-Hydroxy-L-threonine. O-Phospho-4-hydroxy-L-threonine + H2O <=> 4-Hydroxy-L-threonine + Orthophosphate (R05086, EC 4.2.3.1). Catalysed by threonine synthase: D1866_01735, D1866_02300.

## Modules complete in this genome
* Pyridoxal phosphate biosynthesis, R5P + glyceraldehyde-3P + glutamine => pyridoxal-P (M00916)
